Pathway: Integrated stress response (ISR) signaling pathway - Acetilactobacillus jinshanensis
KEGG pathway lji04156
Organism: Acetilactobacillus jinshanensis (Prokaryotes > Bacteria > Bacilli > Acetilactobacillus)
The steps and any description are KEGG's general ones. This genome's genes are matched to them by orthology.
Class: Cellular Processes > Cell growth and death

[Genes]
  ELX58_01660: tRNA-Met [K14230]
  ELX58_06215: tRNA-Met [K14230]
  ELX58_06225: tRNA-Met [K14230]
  ELX58_06230: tRNA-Met [K14230]
  dnaK (ELX58_02100): molecular chaperone DnaK [K04043]
  groL (ELX58_06865): chaperonin GroEL [K04077; EC 5.6.1.7]
